Clusters of the STRING functional association network
Organism: Populus trichocarpa

RNA 3 uridylation, and Sterile alpha motif.: A0A2K1XL15, A0A3N7EWA2, B9HML3_POPTR, B9HT72_POPTR, B9I3X9_POPTR
Mixed, incl. SAGA-type complex, and Aluminum-activated malate transporter: POPTR_T098800, POPTR_T061800, A0A2K1WZU2, A0A2K1X1V7, A0A2K1X8V5, A0A2K1XC35, A0A2K1XC42, A0A2K1XNC2, A0A2K1XX21, A0A2K1YGF6, A0A2K1YGV6, A0A2K1YVF8, A0A2K1Z1A8, A0A2K1Z564, A0A2K1Z573, A0A2K1ZME1, A0A2K1ZMX9, A0A2K1ZU11, A0A2K1ZVB5, A0A2K2A8U0, A0A2K2A944, A0A2K2AIV1, A0A2K2AJW3, A0A2K2B9A2, A0A2K2BER1, A0A2K2C1K9, A0A2K2C1L9, A0A2K2C1M0, A0A2K2C5R8, A0A2K2C5S5, A0A2K2C819, A0A3N7EZS6, A0A3N7F1I8, A0A3N7FBS2, A0A3N7FK83, A0A3N7G268, A0A3N7H4S2, A9PGQ7_POPTR, B9GGQ7_POPTR, B9GJT8_POPTR, B9GKB4_POPTR, B9GLS0_POPTR, B9GSF6_POPTR, B9GX39_POPTR, B9GYD3_POPTR, B9H8G2_POPTR, B9H9B1_POPTR, B9HAM2_POPTR, B9HNC7_POPTR, B9HQ62_POPTR, B9I9L8_POPTR, B9IKD7_POPTR, B9IL79_POPTR, B9N101_POPTR, U5GPH1_POPTR, U5GQ61_POPTR
Mixed, incl. SAGA-type complex, and Aluminum-activated malate transporter: POPTR_T098800, POPTR_T061800, A0A2K1WZU2, A0A2K1X1V7, A0A2K1X8V5, A0A2K1XC35, A0A2K1XC42, A0A2K1XNC2, A0A2K1XX21, A0A2K1YGF6, A0A2K1YGV6, A0A2K1YVF8, A0A2K1Z1A8, A0A2K1Z564, A0A2K1Z573, A0A2K1ZME1, A0A2K1ZU11, A0A2K1ZVB5, A0A2K2A8U0, A0A2K2A944, A0A2K2AJW3, A0A2K2B9A2, A0A2K2BER1, A0A2K2C1K9, A0A2K2C1L9, A0A2K2C1M0, A0A2K2C5R8, A0A2K2C5S5, A0A2K2C819, A0A3N7EZS6, A0A3N7F1I8, A0A3N7FBS2, A0A3N7FK83, A0A3N7G268, A0A3N7H4S2, B9GGQ7_POPTR, B9GJT8_POPTR, B9GKB4_POPTR, B9GLS0_POPTR, B9GSF6_POPTR, B9GX39_POPTR, B9H8G2_POPTR, B9H9B1_POPTR, B9HNC7_POPTR, B9HQ62_POPTR, B9I9L8_POPTR, B9IKD7_POPTR, B9IL79_POPTR, B9N101_POPTR, U5GPH1_POPTR, U5GQ61_POPTR
SAGA-type complex, and Aluminum-activated malate transporter: POPTR_T061800, A0A2K1WZU2, A0A2K1X1V7, A0A2K1X8V5, A0A2K1XC35, A0A2K1XC42, A0A2K1XX21, A0A2K1YGF6, A0A2K1YGV6, A0A2K1YVF8, A0A2K1Z1A8, A0A2K1Z564, A0A2K1Z573, A0A2K1ZME1, A0A2K1ZVB5, A0A2K2A8U0, A0A2K2A944, A0A2K2AJW3, A0A2K2B9A2, A0A2K2BER1, A0A2K2C1K9, A0A2K2C1L9, A0A2K2C1M0, A0A2K2C5R8, A0A2K2C5S5, A0A2K2C819, A0A3N7EZS6, A0A3N7FBS2, A0A3N7FK83, A0A3N7G268, A0A3N7H4S2, B9GGQ7_POPTR, B9GJT8_POPTR, B9GKB4_POPTR, B9GLS0_POPTR, B9GSF6_POPTR, B9GX39_POPTR, B9H8G2_POPTR, B9H9B1_POPTR, B9HNC7_POPTR, B9HQ62_POPTR, B9IKD7_POPTR, B9IL79_POPTR, B9N101_POPTR, U5GPH1_POPTR, U5GQ61_POPTR
SAGA-type complex, and Aluminum-activated malate transporter: POPTR_T061800, A0A2K1WZU2, A0A2K1X8V5, A0A2K1XC35, A0A2K1XC42, A0A2K1XX21, A0A2K1YGF6, A0A2K1YVF8, A0A2K1Z1A8, A0A2K1Z564, A0A2K1Z573, A0A2K1ZME1, A0A2K1ZVB5, A0A2K2A8U0, A0A2K2A944, A0A2K2AJW3, A0A2K2B9A2, A0A2K2C1K9, A0A2K2C1L9, A0A2K2C1M0, A0A2K2C5R8, A0A2K2C5S5, A0A2K2C819, A0A3N7EZS6, A0A3N7FBS2, A0A3N7FK83, A0A3N7G268, B9GGQ7_POPTR, B9GJT8_POPTR, B9GKB4_POPTR, B9GLS0_POPTR, B9GX39_POPTR, B9H8G2_POPTR, B9H9B1_POPTR, B9HNC7_POPTR, B9HQ62_POPTR, B9IKD7_POPTR, B9IL79_POPTR, B9N101_POPTR, U5GPH1_POPTR, U5GQ61_POPTR
Aluminum-activated malate transporter, and SAGA-type complex: POPTR_T061800, A0A2K1WZU2, A0A2K1X8V5, A0A2K1XC35, A0A2K1XC42, A0A2K1XX21, A0A2K1YVF8, A0A2K1Z1A8, A0A2K1Z564, A0A2K1ZME1, A0A2K1ZVB5, A0A2K2A8U0, A0A2K2C1K9, A0A2K2C1L9, A0A2K2C1M0, A0A2K2C819, A0A3N7EZS6, A0A3N7FBS2, B9GGQ7_POPTR, B9GJT8_POPTR, B9GKB4_POPTR, B9GX39_POPTR, B9H8G2_POPTR, B9H9B1_POPTR, B9HNC7_POPTR, B9HQ62_POPTR, B9IL79_POPTR, B9N101_POPTR, U5GPH1_POPTR
SAGA-type complex, and ADA2-like, zinc finger, ZZ-type: POPTR_T061800, A0A2K1WZU2, A0A2K1X8V5, A0A2K1XC42, A0A2K1XX21, A0A2K1YVF8, A0A2K1Z1A8, A0A2K1Z564, A0A2K1ZME1, A0A2K1ZVB5, A0A2K2A8U0, A0A2K2C1K9, A0A2K2C1M0, A0A2K2C819, A0A3N7EZS6, A0A3N7FBS2, B9GGQ7_POPTR, B9GJT8_POPTR, B9H8G2_POPTR, B9H9B1_POPTR, B9HNC7_POPTR, B9IL79_POPTR, B9N101_POPTR, U5GPH1_POPTR
SAGA-type complex, and ADA2-like, zinc finger, ZZ-type: POPTR_T061800, A0A2K1WZU2, A0A2K1X8V5, A0A2K1XX21, A0A2K1YVF8, A0A2K1Z564, A0A2K1ZME1, A0A2K1ZVB5, A0A2K2A8U0, A0A2K2C819, A0A3N7EZS6, A0A3N7FBS2, B9GGQ7_POPTR, B9GJT8_POPTR, B9H8G2_POPTR, B9HNC7_POPTR, B9IL79_POPTR, B9N101_POPTR, U5GPH1_POPTR
Mixed, incl. DUBm complex, and Transcriptional adaptor 2: POPTR_T061800, A0A2K1WZU2, A0A2K1XX21, A0A2K1YVF8, A0A2K1ZME1, A0A2K1ZVB5, A0A2K2A8U0, A0A2K2C819, A0A3N7FBS2, B9GGQ7_POPTR, B9GJT8_POPTR, B9HNC7_POPTR, B9N101_POPTR, U5GPH1_POPTR
Mixed, incl. Tra1, HEAT repeat ring region, and Histone acetyltransferase GCN5: A0A2K1WZU2, A0A2K2C819, A0A3N7FBS2, B9N101_POPTR, U5GPH1_POPTR
Mixed, incl. DUBm complex, and RNA polymerase I preinitiation complex assembly: A0A2K1XX21, A0A2K1YVF8, A0A2K1ZME1, A0A2K2A8U0, B9GGQ7_POPTR, B9GJT8_POPTR
Transcriptional regulator of RNA polII, SAGA, subunit: A0A2K1Z573, A0A2K2A944, A0A2K2B9A2, A0A2K2C5R8, A0A2K2C5S5, B9GLS0_POPTR, B9IKD7_POPTR
Universal stress protein A family: POPTR_T134400, A0A3N7EJL2, A9PE15_POPTR, A9PHM7_POPTR, U5GCT7_POPTR
Universal stress protein PHOS32/34, and Universal stress protein A family: A0A2K1XUV6, A0A2K1ZFZ1, A0A2K1ZLE4, A0A2K1ZLK4, A0A2K2CBW9, A0A3N7FQ41, POPTR_T024200, B9H0S3_POPTR, B9H0S4_POPTR, B9I021_POPTR, U5FSB2_POPTR
Universal stress protein PHOS32/34, and UspA: A0A2K1ZLK4, A0A2K2CBW9, POPTR_T024200, B9H0S4_POPTR, B9I021_POPTR, U5FSB2_POPTR
Meiosis regulator and mRNA stability factor 1, and Universal stress protein A family: A0A2K2A9R3, A0A2K2AA74, A0A2K2AAD4, A0A3N7GQC9, B9GSR9_POPTR, POPTR_T019300, B9HWG7_POPTR, POPTR_T018800
Universal stress protein A family, and Sodium/solute symporter superfamily: POPTR_T059500, A0A2K1WTQ6, A0A2K1XBM8, A0A2K1XSM5, A0A2K1Y608, A0A2K1YW66, A0A2K2ARA4, A0A2K2ATZ4, B9IJM2_POPTR, B9INS1_POPTR, POPTR_T120500
Universal stress protein A family, and Sodium/solute symporter superfamily: A0A2K1XBM8, A0A2K1Y608, A0A2K1YW66, A0A2K2ARA4, POPTR_T120500
Mixed, incl. Protein JINGUBANG-like, and WD repeat-containing protein WDR44/Dgr2: POPTR_T124000, A0A2K1WXR8, A0A2K1XJA4, A0A2K1XQ33, A0A2K1XYB7, A0A2K1Y399, A0A2K1Y7H6, A0A2K1YP60, A0A2K1Z3D5, A0A2K1Z638, A0A2K1ZHV3, A0A2K1ZSQ7, A0A2K1ZU10, A0A2K2A7U4, A0A2K2AHT1, A0A2K2AUU0, A0A2K2B1R7, A0A2K2B742, A0A2K2BI51, A0A2K2BIY6, A0A2K2BKA9, A0A2K2BNS0, A0A2K2BPH6, A0A2K2BUJ4, A0A2K2C8Z9, A0A3N7EDE4, A0A3N7EER3, A0A3N7ERN4, POPTR_T005201, A0A3N7G1R6, A0A3N7G5Z1, A0A3N7G977, A0A3N7GA87, B9GKZ1_POPTR, B9GM47_POPTR, B9GMD9_POPTR, B9GPL2_POPTR, B9GSM7_POPTR, B9GUL2_POPTR, B9GWK1_POPTR, B9GWN6_POPTR, B9H0A2_POPTR, B9H6Q3_POPTR, B9H901_POPTR, B9HAH3_POPTR, B9HDW2_POPTR, B9HFS6_POPTR, B9HZX5_POPTR, B9I355_POPTR, B9IBZ6_POPTR, B9IDM8_POPTR, B9ING1_POPTR, U5FG21_POPTR, U5FHE1_POPTR, U5GEB9_POPTR
Mixed, incl. Protein JINGUBANG-like, and Response to silver ion: A0A2K1XJA4, A0A2K1XQ33, A0A2K1XYB7, A0A2K1Y399, A0A2K1Y7H6, A0A2K1Z3D5, A0A2K1Z638, A0A2K1ZHV3, A0A2K1ZSQ7, A0A2K1ZU10, A0A2K2A7U4, A0A2K2AHT1, A0A2K2AUU0, A0A2K2B1R7, A0A2K2B742, A0A2K2BI51, A0A2K2BIY6, A0A2K2BKA9, A0A2K2BNS0, A0A2K2BPH6, A0A2K2BUJ4, A0A2K2C8Z9, A0A3N7ERN4, POPTR_T005201, A0A3N7G5Z1, A0A3N7G977, A0A3N7GA87, B9GKZ1_POPTR, B9GM47_POPTR, B9GMD9_POPTR, B9GPL2_POPTR, B9GSM7_POPTR, B9GUL2_POPTR, B9GWK1_POPTR, B9GWN6_POPTR, B9H0A2_POPTR, B9H6Q3_POPTR, B9H901_POPTR, B9HAH3_POPTR, B9HDW2_POPTR, B9HFS6_POPTR, B9HZX5_POPTR, B9I355_POPTR, B9IBZ6_POPTR, B9IDM8_POPTR, B9ING1_POPTR, U5FG21_POPTR, U5FHE1_POPTR, U5GEB9_POPTR
Mixed, incl. Protein JINGUBANG-like, and WD repeat-containing protein WDR44/Dgr2: A0A2K1XJA4, A0A2K1XQ33, A0A2K1XYB7, A0A2K1Y7H6, A0A2K1Z3D5, A0A2K1Z638, A0A2K1ZSQ7, A0A2K1ZU10, A0A2K2AHT1, A0A2K2AUU0, A0A2K2B1R7, A0A2K2BI51, A0A2K2BIY6, A0A2K2BKA9, A0A2K2BNS0, A0A2K2BPH6, A0A2K2BUJ4, A0A3N7ERN4, A0A3N7G977, A0A3N7GA87, B9GKZ1_POPTR, B9GM47_POPTR, B9GMD9_POPTR, B9GPL2_POPTR, B9GSM7_POPTR, B9GUL2_POPTR, B9GWK1_POPTR, B9GWN6_POPTR, B9H0A2_POPTR, B9H6Q3_POPTR, B9H901_POPTR, B9HAH3_POPTR, B9HDW2_POPTR, B9HFS6_POPTR, B9HZX5_POPTR, B9I355_POPTR, B9IBZ6_POPTR, B9IDM8_POPTR, B9ING1_POPTR, U5FG21_POPTR, U5FHE1_POPTR, U5GEB9_POPTR
Mixed, incl. Protein JINGUBANG-like, and WD repeat-containing protein WDR44/Dgr2: A0A2K1XJA4, A0A2K1XQ33, A0A2K1XYB7, A0A2K1Y7H6, A0A2K1Z638, A0A2K1ZSQ7, A0A2K1ZU10, A0A2K2AHT1, A0A2K2AUU0, A0A2K2B1R7, A0A2K2BI51, A0A2K2BKA9, A0A2K2BNS0, A0A2K2BPH6, A0A2K2BUJ4, A0A3N7ERN4, A0A3N7G977, A0A3N7GA87, B9GKZ1_POPTR, B9GM47_POPTR, B9GMD9_POPTR, B9GPL2_POPTR, B9GSM7_POPTR, B9GWK1_POPTR, B9GWN6_POPTR, B9H0A2_POPTR, B9H901_POPTR, B9HAH3_POPTR, B9HDW2_POPTR, B9HZX5_POPTR, B9I355_POPTR, B9IBZ6_POPTR, B9IDM8_POPTR, B9ING1_POPTR, U5FG21_POPTR, U5FHE1_POPTR, U5GEB9_POPTR
Mixed, incl. Protein JINGUBANG-like, and WD repeat-containing protein WDR44/Dgr2: A0A2K1XJA4, A0A2K1XQ33, A0A2K1XYB7, A0A2K1Y7H6, A0A2K1Z638, A0A2K1ZSQ7, A0A2K2AUU0, A0A2K2B1R7, A0A2K2BI51, A0A2K2BKA9, A0A2K2BNS0, A0A2K2BPH6, A0A2K2BUJ4, A0A3N7ERN4, A0A3N7G977, A0A3N7GA87, B9GKZ1_POPTR, B9GMD9_POPTR, B9GPL2_POPTR, B9GSM7_POPTR, B9GWN6_POPTR, B9H0A2_POPTR, B9H901_POPTR, B9HAH3_POPTR, B9HDW2_POPTR, B9I355_POPTR, B9IBZ6_POPTR, B9IDM8_POPTR, B9ING1_POPTR, U5FG21_POPTR, U5GEB9_POPTR
Mixed, incl. Protein JINGUBANG-like, and Transcriptional corepressor LEUNIG-like: A0A2K1XQ33, A0A2K1XYB7, A0A2K1Y7H6, A0A2K1ZSQ7, A0A2K2B1R7, A0A2K2BI51, A0A2K2BNS0, A0A2K2BPH6, A0A3N7ERN4, A0A3N7G977, B9GKZ1_POPTR, B9GMD9_POPTR, B9GSM7_POPTR, B9GWN6_POPTR, B9H0A2_POPTR, B9H901_POPTR, B9HAH3_POPTR, B9I355_POPTR, B9IBZ6_POPTR, B9IDM8_POPTR, B9ING1_POPTR, U5GEB9_POPTR
Mixed, incl. WD repeat-containing protein WDR44/Dgr2, and Transcriptional corepressor LEUNIG-like: A0A2K1XQ33, A0A2K1XYB7, A0A2K1Y7H6, A0A2K2BPH6, A0A3N7ERN4, B9GKZ1_POPTR, B9GMD9_POPTR, B9GWN6_POPTR, B9H901_POPTR, B9I355_POPTR, B9IDM8_POPTR, U5GEB9_POPTR
TGF-beta receptor signaling activates SMADs, and Transcriptional corepressor LEUNIG-like: A0A2K1Y7H6, A0A3N7ERN4, B9GKZ1_POPTR, B9GWN6_POPTR, B9I355_POPTR
Mixed, incl. Transcriptional corepressor LEUNIG-like, and Phosphoprotein binding: A0A3N7G977, B9GSM7_POPTR, B9H0A2_POPTR, B9IBZ6_POPTR, B9ING1_POPTR
Regulation of wax biosynthetic process, and Protein JINGUBANG-like: A0A2K1XJA4, A0A2K1Z638, A0A3N7GA87, B9GPL2_POPTR, B9HDW2_POPTR
Sof1-like protein, and Protein JINGUBANG-like: A0A2K1ZU10, B9GM47_POPTR, B9GWK1_POPTR, B9HZX5_POPTR, U5FHE1_POPTR
Response to silver ion: A0A2K1Y399, A0A2K2A7U4, A0A2K2C8Z9, POPTR_T005201, A0A3N7G5Z1
Protein JINGUBANG-like, and Glycosyl transferase family 2: POPTR_T124000, A0A2K1WXR8, A0A2K1YP60, A0A3N7EDE4, A0A3N7G1R6
Mixed, incl. Complement Clr-like EGF domain, and Negative chemotaxis: A0A2K1XF93, A0A2K1XV81, A0A2K2BTY0, A0A3N7EPG2, A0A3N7G1K2, A0A3N7G3F8, B9GHK2_POPTR, B9GI91_POPTR, B9GUA3_POPTR, B9HBS7_POPTR, B9HDJ2_POPTR, B9HM94_POPTR, B9HMZ1_POPTR, B9IA98_POPTR, B9N3X1_POPTR
Complement Clr-like EGF domain, and Negative chemotaxis: A0A2K1XF93, A0A2K1XV81, A0A2K2BTY0, A0A3N7EPG2, A0A3N7G3F8, B9GI91_POPTR, B9HDJ2_POPTR, B9HM94_POPTR, B9HMZ1_POPTR, B9N3X1_POPTR
Complement Clr-like EGF domain, and Negative chemotaxis: A0A2K2BTY0, A0A3N7EPG2, B9HDJ2_POPTR, B9HM94_POPTR, B9HMZ1_POPTR
Mixed, incl. Pentapeptide repeat, and HNH endonuclease 5: A0A2K1WNU8, A0A2K1Y1N6, A0A2K1Y1V7, A0A2K1Z516, A0A2K2A810, A0A2K2B4V3, A0A2K2C5H0, A0A2K2CDG1, A0A3N7E6P8, A0A3N7EFB9, A0A3N7G253, A0A3N7G359, B9GKI3_POPTR, B9HMK8_POPTR, B9HT76_POPTR, B9I9V3_POPTR, B9IB39_POPTR, POPTR_T069900
Mixed, incl. HNH endonuclease 5, and DNA topoisomerase, type IIA, subunit B: A0A2K1WNU8, A0A2K1Y1N6, A0A2K2A810, A0A2K2C5H0, A0A2K2CDG1, A0A3N7E6P8, A0A3N7EFB9, A0A3N7G253, A0A3N7G359, B9GKI3_POPTR, B9HMK8_POPTR, B9I9V3_POPTR, B9IB39_POPTR
DNA topoisomerase, type IIA, subunit B, and Peptide chain release factor 1: A0A2K2CDG1, A0A3N7EFB9, A0A3N7G253, A0A3N7G359, B9I9V3_POPTR
HNH endonuclease 5, and Putative pre-16S rRNA nuclease: A0A2K1WNU8, A0A2K1Y1N6, A0A2K2A810, A0A2K2C5H0, B9GKI3_POPTR
Mixed, incl. GPN-loop GTPase, and Prefoldin: POPTR_T125600, A0A2K1WUN2, A0A2K1X1N9, A0A2K1X1R6, A0A2K1X709, A0A2K1XHQ3, A0A2K1XXG1, A0A2K1XZ13, A0A2K1YV50, A0A2K2AAA1, A0A2K2ARI6, A0A2K2B0E5, A0A2K2C0W9, A0A3N7E8C1, A0A3N7EID4, A0A3N7EKR8, A0A3N7FDI3, A0A3N7FJI8, A0A3N7FNP1, A0A3N7FWG3, A0A3N7G0A6, A9PCN0_POPTR, A9PFD8_POPTR, B9GXV4_POPTR, B9H5Q2_POPTR, B9HIL7_POPTR, B9HX45_POPTR, B9IBR0_POPTR, B9N6G5_POPTR, U5GD36_POPTR
Mixed, incl. CD2 antigen cytoplasmic tail-binding protein 2/Lin1, and Prefoldin: POPTR_T125600, A0A2K1WUN2, A0A2K1X1N9, A0A2K1X1R6, A0A2K1X709, A0A2K1XZ13, A0A2K1YV50, A0A2K2AAA1, A0A2K2ARI6, A0A2K2B0E5, A0A2K2C0W9, A0A3N7E8C1, A0A3N7EKR8, A0A3N7FDI3, A9PCN0_POPTR, B9GXV4_POPTR, B9H5Q2_POPTR, B9N6G5_POPTR, U5GD36_POPTR
